UDP-L-arabinose biosynthesis and transport

Organism: Theobroma cacao
Source: Plant Reactome R-TCA-1119574; GO: UDP-L-arabinose biosynthetic process (GO:0033358)

Inferred computationally, by protein orthology, from the curated rice pathway; names of forms and residue numbers follow that pathway's proteins.

Part of: Carbohydrate metabolism

Steps, following the curated links (steps without a link are placed after those that make their inputs):

Reaction 1: UDP-glucose + 2 NAD+ + H2O -->UDP-glucuronate + 2 NADH + 2 H+
Equation: UDP-Glc + 2 NAD+ + H2O -> UDP-GlcA + 2 H+ + 2 NADH
Location: cytosol
Catalysed by: Homologues of UGD1, UDP-glucose 6-dehydrogenase activity (EC 1.1.1.22)
Where:
  UDP-Glc = UDP-alpha-D-glucose(2-)
  UDP-GlcA = UDP-alpha-D-glucuronate(3-)
  Homologues of UGD1 = any of TCM_018716, TCM_011574, TCM_014167

Reaction 2: Transport of UDP-glucuronate from cyt to golgi lumen
Equation: UDP-GlcA [cytosol] -> UDP-GlcA [Golgi lumen]
Catalysed by: Homologues of UUAT1 [Golgi membrane], UDP-glucuronate transmembrane transporter activity
Where:
  Homologues of UUAT1 = any of TCM_041693, TCM_021778, TCM_042615

Reaction 3: UDP-D-glucuronate + H+ -->UDP-D-xylose + CO2
Equation: H+ + UDP-GlcA -> UDP-Xyl + CO2
Location: Golgi lumen
Catalysed by: TCM_041534, UDP-D-apiose synthase activity
Where:
  UDP-Xyl = UDP-alpha-D-xylose(2-)

Reaction 4: L-arabinose-->beta-L-arabinose 1-phosphate
Equation: L-arabinose + ATP -> beta-L-arabinose 1-phosphate + ADP
Location: cytosol
Catalysed by: TCM_036774, L-arabinokinase activity (EC 2.7.1.46)
Where:
  L-arabinose = L-arabinopyranose
Followed by: step 5

Reaction 5: beta-L-arabinose 1-phosphate+UTP->UDP-L-arabinose+diphosphate
Equation: UTP + beta-L-arabinose 1-phosphate + H+ -> PPi + UDP-beta-L-arabinopyranose
Location: cytosol
Catalysed by: TCM_035220, L-arabinokinase activity (EC 2.7.1.46)

Reaction 6: UDP-arabinofuranose->UDP-L-arabinose
Equation: UDP-beta-L-arabinofuranose -> UDP-beta-L-arabinopyranose
Location: cytosol
Catalysed by: UAM [Golgi membrane], UDP-arabinopyranose mutase activity (EC 5.4.99.30)
Where:
  UAM = complex of TCM_018959, TCM_025324, TCM_011487

Reaction 7: UDP-L-arabinopyranose->UDP-Xyl
Equation: UDP-beta-L-arabinopyranose -> UDP-Xyl
Location: Golgi lumen
Catalysed by: Homologues of UEL-1 [Golgi membrane], UDP-arabinose 4-epimerase activity (EC 5.1.3.5)
Where:
  Homologues of UEL-1 = any of TCM_002011, TCM_026984

Reaction 8: UDP-Xyl->UDP-L-arabinopyranose
Equation: UDP-Xyl -> UDP-beta-L-arabinopyranose
Location: Golgi lumen

Reaction 9: UDP-L-arabinose--->UDP-arabinofuranose
Equation: UDP-beta-L-arabinopyranose -> UDP-beta-L-arabinofuranose
Location: cytosol

Reaction 10: transport of UDP-AraF from cyt to Golgi
Equation: UDP-beta-L-arabinofuranose [cytosol] -> UDP-beta-L-arabinofuranose [Golgi lumen]
Catalysed by: Homologues of UAfT-1 [Golgi membrane], arabinose transmembrane transporter activity
Where:
  Homologues of UAfT-1 = any of TCM_038068, TCM_037018

Genes (16): TCM_002011, TCM_011487, TCM_011574, TCM_014167, TCM_018716, TCM_018959, TCM_021778, TCM_025324, TCM_026984, TCM_035220, TCM_036774, TCM_037018, TCM_038068, TCM_041534, TCM_041693, TCM_042615